Insulin secretion - Odocoileus virginianus (white-tailed deer)
KEGG pathway ovr04911
Organism: Odocoileus virginianus (white-tailed deer) (Eukaryotes > Animals > Mammals > Artiodactyla)
Genes are placed on KEGG's reference pathway by orthology. The organism may not use every step.
Class: Organismal Systems > Endocrine system

Pancreatic beta cells are specialised endocrine cells that continuously sense the levels of blood sugar and other fuels and, in response, secrete insulin to maintain normal fuel homeostasis. Glucose-induced insulin secretion and its potentiation constitute the principal mechanism of insulin release. Glucose is transported by the glucose transporter (GLUT) into the pancreatic beta-cell. Metabolism of glucose generates ATP, which inhibits ATP-sensitive K+ channels and causes voltage-dependent Ca2+ influx. Elevation of [Ca2+]i triggers exocytotic release of insulin granules. Insulin secretion is further regulated by several hormones and neurotransmitters. Peptide hormones, such as glucagon-like peptide 1 (GLP-1), increase cAMP levels and thereby potentiate insulin secretion via the combined action of PKA and Epac2. Achetylcholine (ACh), a major parasympathetic neurotransmitter, binds to Gq-coupled receptors and activates phospholipase C- (PLC-), and the stimulatory effects involve activation of protein kinase C (PKC), which stimulates exocytosis. In addition, ACh mobilizes intracellular Ca2+ by activation of IP3 receptors.

[Interactions and regulation (reference wiring, genes placed by orthology)]
* ATP inhibits TRPM4 and ABCC8.
* Calcium cation activates CAMK2A group (CAMK2A, CAMK2D, CAMK2B, CAMK2G).
* GIP activates GPR119.
* GPR119 activates GNAS/110145035 [GNAS].
* GNAS/110145035 [GNAS] activates ADCY1 group (ADCY1, ADCY2, ADCY3, ADCY4, ADCY5, ADCY6, ADCY7, ADCY8, ADCY9).
* ADCY1 group activates 3',5'-Cyclic AMP.
* 3',5'-Cyclic AMP activates PRKACB/PRKACA and RAPGEF4.
* PRKACB/PRKACA activates CREB1 group (CREB1, ATF2, ATF4, CREB3L1, CREB3, CREB3L4, CREB3L3, CREB3L2, CREB5, ATF6B), CACNA1C group (CACNA1C, CACNA1D, CACNA1F, CACNA1S), PDX1 and ITPR3.
* PRKACB/PRKACA inhibits ABCC8.
* PDX1 induces expression of INS.
* CREB1 group induces expression of INS.
* RAPGEF4 activates PCLO and RYR2.
* RAPGEF4 inhibits ABCC8.
* PCLO activates RAB3A.
* ADCYAP1 activates ADCYAP1R1.
* ADCYAP1R1 activates GNAS/110145035 [GNAS] and GNA11/110145442 [GNAQ].
* GNA11/110145442 [GNAQ] activates PLCB2 group (PLCB2, PLCB1, PLCB3, PLCB4).
* PLCB2 group activates D-myo-Inositol 1,4,5-trisphosphate and Diacylglycerol.
* D-myo-Inositol 1,4,5-trisphosphate activates ITPR3.
* Diacylglycerol activates PRKCA/PRKCB/PRKCG.
* GLP1R activates GNAS/110145035 [GNAS].
* CCK activates CCKAR.
* CCKAR activates GNA11/110145442 [GNAQ].
* Acetylcholine activates CHRM3.
* CHRM3 activates GNA11/110145442 [GNAQ].
* Fatty acid activates FFAR1.
* FFAR1 activates GNA11/110145442 [GNAQ].

[Genes]
* FXYD2 (110133023): sodium/potassium-transporting ATPase subunit gamma (FXYD domain-containing ion transport regulator 2) [K01538]
* ATP1A3 (110123316): sodium/potassium-transporting ATPase subunit alpha [K01539; EC 7.2.2.13]
* 110132069: sodium/potassium-transporting ATPase subunit alpha [K01539; EC 7.2.2.13]
* ATP1A2 (110132084): sodium/potassium-transporting ATPase subunit alpha [K01539; EC 7.2.2.13]
* ATP1A1 (110136545): sodium/potassium-transporting ATPase subunit alpha [K01539; EC 7.2.2.13]
* ATP1B2 (110121813): (RefSeq) sodium\/potassium-transporting ATPase subunit beta-2 [K01540]
* ATP1B1 (110125233): (RefSeq) sodium\/potassium-transporting ATPase subunit beta-1 [K01540]
* ATP1B3 (110128494): (RefSeq) sodium\/potassium-transporting ATPase subunit beta-3 isoform X1 [K01540]
* PRKCA (110126191): classical protein kinase C alpha type [K02677; EC 2.7.11.13]
* CHRM3 (110140871): muscarinic acetylcholine receptor M3 [K04131]
* CCKAR (110139618): cholecystokinin A receptor [K04194]
* FFAR1 (110123612): free fatty acid receptor 1 [K04325]
* PRKACB (110135917): protein kinase A [K04345; EC 2.7.11.11]
* PRKACA (110152813): protein kinase A [K04345; EC 2.7.11.11]
* RAPGEF4 (110138892): Rap guanine nucleotide exchange factor 4 [K04351]
* ATF4 (110130094): cyclic AMP-dependent transcription factor ATF-4 [K04374]
* ATF2 (110134495): cyclic AMP-dependent transcription factor ATF-2 [K04450]
* CAMK2A (110132203): calcium/calmodulin-dependent protein kinase (CaM kinase) II [K04515; EC 2.7.11.17]
* CAMK2D (110142999): calcium/calmodulin-dependent protein kinase (CaM kinase) II [K04515; EC 2.7.11.17]
* CAMK2B (110143203): calcium/calmodulin-dependent protein kinase (CaM kinase) II [K04515; EC 2.7.11.17]
* CAMK2G (110151175): calcium/calmodulin-dependent protein kinase (CaM kinase) II [K04515; EC 2.7.11.17]
* INS (139029588): insulin [K04526]
* STX1A (110139213): syntaxin 1A [K04560]
* GLP1R (110123716): glucagon-like peptide 1 receptor [K04581]
* ADCYAP1R1 (110124088): pituitary adenylate cyclase-activating polypeptide type I receptor [K04587]
* GNAS (110145034): guanine nucleotide-binding protein G(s) subunit alpha [K04632]
* 110145035: guanine nucleotide-binding protein G(s) subunit alpha [K04632]
* 110145442: guanine nucleotide-binding protein G(q) subunit alpha [K04634]
* GNA11 (110138312): guanine nucleotide-binding protein subunit alpha-11 [K04635]
* CACNA1C (110142736): voltage-dependent calcium channel L type alpha-1C [K04850]
* CACNA1D (110132544): voltage-dependent calcium channel L type alpha-1D [K04851]
* CACNA1F (110126831): voltage-dependent calcium channel L type alpha-1F [K04853]
* CACNA1S (110146262): voltage-dependent calcium channel L type alpha-1S [K04857]
* KCNMA1 (110145434): potassium large conductance calcium-activated channel subfamily M alpha member 1 [K04936]
* KCNMB1 (110130443): potassium large conductance calcium-activated channel subfamily M beta member 1 [K04937]
* KCNMB2 (110128411): potassium large conductance calcium-activated channel subfamily M beta member 2 [K04938]
* KCNMB4 (110123513): potassium large conductance calcium-activated channel subfamily M beta member 4 [K04941]
* KCNN1 (110149466): potassium intermediate/small conductance calcium-activated channel subfamily N member 1 [K04942]
* KCNN2 (110122315): potassium intermediate/small conductance calcium-activated channel subfamily N member 2 [K04943]
* KCNN3 (110150224): potassium intermediate/small conductance calcium-activated channel subfamily N member 3 [K04944]
* KCNN4 (110137028): potassium intermediate/small conductance calcium-activated channel subfamily N member 4 [K04945]
* ITPR3 (110130147): inositol 1,4,5-triphosphate receptor type 3 [K04960]
* RYR2 (110127135): ryanodine receptor 2 [K04962]
* TRPM4 (110132354): transient receptor potential cation channel subfamily M member 4 [K04979]
* KCNJ11 (110144729): potassium inwardly-rectifying channel subfamily J member 11 [K05004]
* ABCC8 (110144736): ATP-binding cassette subfamily C (CFTR/MRP) member 8 [K05032]
* CCK (110124084): cholecystokinin [K05226]
* GIP (110123358): gastric inhibitory polypeptide [K05258]
* ADCYAP1 (110138514): pituitary adenylate cyclase-activating polypeptide [K05262]
* PLCB2 (110124038): phosphatidylinositol phospholipase C, beta [K05858; EC 3.1.4.11]
* PLCB1 (110140950): phosphatidylinositol phospholipase C, beta [K05858; EC 3.1.4.11]
* PLCB3 (110143609): phosphatidylinositol phospholipase C, beta [K05858; EC 3.1.4.11]
* PLCB4 (110145719): phosphatidylinositol phospholipase C, beta [K05858; EC 3.1.4.11]
* CREB1 (110150808): cyclic AMP-responsive element-binding protein 1 [K05870]
* SLC2A1 (110151357): MFS transporter, SP family, solute carrier family 2 (facilitated glucose transporter), member 1 [K07299]
* SLC2A2 (110140430): MFS transporter, SP family, solute carrier family 2 (facilitated glucose transporter), member 2 [K07593]
* PDX1 (110130327): insulin promoter factor 1 [K07594]
* RAB3A (110131673): Ras-related protein Rab-3A [K07882]
* ADCY1 (110151950): adenylate cyclase 1 [K08041; EC 4.6.1.1]
* ADCY2 (110132453): adenylate cyclase 2 [K08042; EC 4.6.1.1]
* ADCY3 (110122844): adenylate cyclase 3 [K08043; EC 4.6.1.1]
* ADCY4 (110129558): adenylate cyclase 4 [K08044; EC 4.6.1.1]
* ADCY5 (110142129): adenylate cyclase 5 [K08045; EC 4.6.1.1]
* ADCY6 (110133181): adenylate cyclase 6 [K08046; EC 4.6.1.1]
* ADCY7 (110150599): adenylate cyclase 7 [K08047; EC 4.6.1.1]
* ADCY8 (110125904): adenylate cyclase 8 [K08048; EC 4.6.1.1]
* ADCY9 (110151852): adenylate cyclase 9 [K08049; EC 4.6.1.1]
* GPR119 (110134962): glucose-dependent insulinotropic receptor [K08424]
* CREB5 (110136668): cyclic AMP-responsive element-binding protein 5 [K09047]
* CREB3L1 (110122636): cyclic AMP-responsive element-binding protein 3 [K09048]
* CREB3 (110129214): cyclic AMP-responsive element-binding protein 3 [K09048]
* CREB3L4 (110135673): cyclic AMP-responsive element-binding protein 3 [K09048]
* CREB3L3 (110138342): cyclic AMP-responsive element-binding protein 3 [K09048]
* CREB3L2 (110148716): cyclic AMP-responsive element-binding protein 3 [K09048]
* ATF6B (110147757): cyclic AMP-dependent transcription factor ATF-6 beta [K09049]
* GCK (110143206): glucokinase [K12407; EC 2.7.1.2]
* VAMP2 (110121765): vesicle-associated membrane protein 2 [K13504]
* PCLO (110127933): protein piccolo [K16882]
* SNAP25 (110136848): synaptosomal-associated protein 25 [K18211]
* PRKCB (110128474): classical protein kinase C beta type [K19662; EC 2.7.11.13]
* PRKCG (110145265): classical protein kinase C gamma type [K19663; EC 2.7.11.13]
